A KEGG organism pathway
Organism: Pseudazoarcus pumilus (Prokaryotes > Bacteria > Betaproteobacteria > Pseudazoarcus)
Projected from a reference pathway through KEGG orthologs, so not all of it need apply to this organism.

Reaction sequence 1:
1. 3-Phospho-D-glycerate => 3-Phosphonooxypyruvate. 3-Phospho-D-glycerate + NAD+ <=> 3-Phosphonooxypyruvate + NADH + H+ (R01513, EC 1.1.1.95). Catalysed by D-3-phosphoglycerate dehydrogenase / 2-oxoglutarate reductase: C0099_01365.
2. 3-Phosphonooxypyruvate => O-Phospho-L-serine. O-Phospho-L-serine + 2-Oxoglutarate <=> 3-Phosphonooxypyruvate + L-Glutamate (R04173, EC 2.6.1.52). Catalysed by phosphoserine aminotransferase: C0099_06300.
3. O-Phospho-L-serine => L-Serine. O-Phospho-L-serine + H2O <=> L-Serine + Orthophosphate (R00582, EC 3.1.3.3). Catalysed by phosphoserine phosphatase: serB (C0099_08095); phosphoserine / homoserine phosphotransferase: C0099_14505.

Reaction sequence 2 (genes listed for only part of it):
1. Glycine => L-Serine. 5,10-Methylenetetrahydrofolate + Glycine + H2O <=> Tetrahydrofolate + L-Serine (R00945, EC 2.1.2.1). Catalysed by glycine hydroxymethyltransferase: glyA (C0099_06830).
2. L-Serine => Hydroxypyruvate. L-Serine + Glyoxylate <=> Hydroxypyruvate + Glycine (R00588, EC 2.6.1.45). Catalysed by alanine-glyoxylate transaminase / serine-glyoxylate transaminase / serine-pyruvate transaminase: C0099_14725, C0099_11245.
3. Hydroxypyruvate => D-Glycerate. D-Glycerate + NAD+ <=> Hydroxypyruvate + NADH + H+ (R01388, EC 1.1.1.29). Catalysed by glycerate dehydrogenase: C0099_03230.
4. D-Glycerate => 2-Phospho-D-glycerate. D-Glycerate + ATP <=> 2-Phospho-D-glycerate + ADP (R08572, EC 2.7.1.165). Catalysed by glycerate 2-kinase: C0099_05785.
5. 2-Phospho-D-glycerate <=> Phosphoenolpyruvate. 2-Phospho-D-glycerate <=> Phosphoenolpyruvate + H2O (R00658, EC 4.2.1.11). Catalysed by enolase 1/2/3: C0099_09155.
6. Phosphoenolpyruvate => Oxaloacetate. Orthophosphate + Oxaloacetate <=> H2O + Phosphoenolpyruvate + CO2 (R00345, EC 4.1.1.31). Catalysed by phosphoenolpyruvate carboxylase: C0099_03965.
7. Oxaloacetate => (S)-Malate. (S)-Malate + NAD+ <=> Oxaloacetate + NADH + H+ (R00342, EC 1.1.1.37). Catalysed by malate dehydrogenase: C0099_09415.
8. (S)-Malate => L-Malyl-CoA. Reaction R01256. No gene is listed for this step.
9. L-Malyl-CoA => Glyoxylate. Reaction R00473. No gene is listed for this step.
10. Glyoxylate => Glycine. Reaction R00588 (C0099_14725, C0099_11245), as in step 2 of reaction sequence 2.

Reaction sequence 3 (genes listed for only part of it):
1. Formaldehyde => Glycerone. Reaction R01440. No gene is listed for this step.
2. Glycerone => Glycerone phosphate. Reaction R01011. No gene is listed for this step.
3. Glycerone phosphate <=> D-Fructose 1,6-bisphosphate. D-Fructose 1,6-bisphosphate <=> Glycerone phosphate + D-Glyceraldehyde 3-phosphate (R01068, EC 4.1.2.13). Catalysed by fructose-bisphosphate aldolase, class II: C0099_04195.
4. D-Fructose 1,6-bisphosphate => D-Fructose 6-phosphate. D-Fructose 1,6-bisphosphate + H2O <=> D-Fructose 6-phosphate + Orthophosphate (R00762, EC 3.1.3.11). Catalysed by fructose-1,6-bisphosphatase I: C0099_03720.

Further reactions:
* Acetate <=> Acetyl phosphate. ATP + Acetate <=> ADP + Acetyl phosphate (R00315, EC 2.7.2.1). Catalysed by acetate kinase: C0099_01215.
* Acetyl phosphate <=> Acetyl-CoA. Acetyl-CoA + Orthophosphate <=> CoA + Acetyl phosphate (R00230, EC 2.3.1.8). Catalysed by phosphate acetyltransferase: C0099_01220.
* Acetate <=> Acetyl-CoA. ATP + Acetate + CoA <=> AMP + Diphosphate + Acetyl-CoA (R00235, EC 6.2.1.1). Catalysed by acetyl-CoA synthetase: acs (C0099_06485).
* (2R)-3-Sulfolactate => 3-Sulfopyruvate. (2R)-3-Sulfolactate + NAD+ <=> 3-Sulfopyruvate + NADH + H+ (R07136, EC 1.1.1.37). Catalysed by malate dehydrogenase: C0099_09415.
* D-Fructose 6-phosphate => D-Fructose 1,6-bisphosphate. ATP + D-Fructose 6-phosphate <=> ADP + D-Fructose 1,6-bisphosphate (R00756, EC 2.7.1.11). Catalysed by ATP-dependent phosphofructokinase / diphosphate-dependent phosphofructokinase: C0099_05345.
* L-Serine => 5,10-Methylenetetrahydromethanopterin. L-Serine + 5,6,7,8-Tetrahydromethanopterin <=> 5,10-Methylenetetrahydromethanopterin + Glycine + H2O (R09099, EC 2.1.2.1). Catalysed by glycine hydroxymethyltransferase: glyA.
* 2-Phospho-D-glycerate <=> 3-Phospho-D-glycerate (R01518, EC 5.4.2.11). Catalysed by 2,3-bisphosphoglycerate-dependent phosphoglycerate mutase: C0099_04325; 2,3-bisphosphoglycerate-dependent phosphoglycerate mutase: C0099_06845.
* Formate => CO2. Formate + NAD+ <=> H+ + CO2 + NADH (R00519, EC 1.17.1.9). Catalysed by formate dehydrogenase major subunit: C0099_14830, C0099_01805, C0099_15480; formate dehydrogenase iron-sulfur subunit: C0099_14835, C0099_15475; formate dehydrogenase subunit delta: C0099_14815, C0099_14820; formate dehydrogenase subunit gamma: C0099_14840, C0099_15465; formate dehydrogenase beta subunit: C0099_01800.
* Pyruvate => Phosphoenolpyruvate. ATP + Pyruvate + H2O <=> AMP + Phosphoenolpyruvate + Orthophosphate (R00199, EC 2.7.9.2). Catalysed by pyruvate, water dikinase: C0099_09230.
* S-(Hydroxymethyl)glutathione => S-Formylglutathione. S-(Hydroxymethyl)glutathione + NAD+ <=> S-Formylglutathione + NADH + H+ (R06983, EC 1.1.1.284). Catalysed by S-(hydroxymethyl)glutathione dehydrogenase / alcohol dehydrogenase: C0099_09585.
* S-Formylglutathione => Formate. S-Formylglutathione + H2O <=> Formate + Glutathione (R00527, EC 3.1.2.12). Catalysed by S-formylglutathione hydrolase: fghA (C0099_09590).

The pathway described above: Methane metabolism - Pseudazoarcus pumilus
KEGG pathway atw00680
Class: Metabolism > Energy metabolism

Methane is metabolized principally by methanotrophs and methanogens in the global carbon cycle. Methanotrophs consume methane as the only source of carbon, while methanogens produce methane as a metabolic byproduct. Methylotrophs, which are microorganisms that can obtain energy for growth by oxidizing one-carbon compounds, such as methanol and methane, are situated between methanotrophs and methanogens. Methanogens can obtain energy for growth by converting a limited number of substrates to methane under anaerobic conditions. Three types of methanogenic pathways are known: CO2 to methane, methanol to methane, and acetate to methane. Methanogens use 2-mercaptoethanesulfonate (CoM; coenzyme M) as the terminal methyl carrier in methanogenesis and have four enzymes for CoM biosynthesis. Coenzyme B-Coenzyme M heterodisulfide reductase (Hdr), requiring for the final reaction steps of methanogenic pathway, is divided into two types: cytoplasmic HdrABC in most methanogens and membrane-bound HdrED in Methanosarcina species. In methanotrophs and methyltrophs methane is oxidized to form formaldehyde, which is at the diverging point for further oxidation to CO2 for energy source and assimilation for biosynthesis. There are three pathways that convert formaldehyde to C2 or C3 compounds: serine pathway, ribulose monophosphate pathway, and xylulose monophosphate pathway. The first two pathways are found in prokaryotes and the third is found in yeast. As a special case of methylotrophs, various amines can be used as carbon sources in trimethylamine metabolism.

Modules complete in this genome:
* Serine biosynthesis, glycerate-3P => serine (M00020)
